Protein biosynthesis > organelle machinery > plastidial ribosome > large ribosomal subunit proteome > component psRPL13
Spirodela polyrhiza, MapMan bin assignment (PLAZA 5.0)

Identifier: 17.7.2.1.11
Parent bin: Protein biosynthesis > organelle machinery > plastidial ribosome > large ribosomal subunit proteome

Genes assigned to this bin (1):
- Spipo19G0002200
